Hexose metabolism in Thamnophis sirtalis

Class: Carbohydrate metabolism. Proteins placed by automatic annotation (unreviewed entries).

Member: hexokinase (EC 2.7.1.1); glucokinase (EC 2.7.1.2). Genes: LOC106539501 (A0A6I9XZ54), LOC106549297 (A0A6I9YDX3), HKDC1 (A0A6I9YL71), LOC106551888 (A0A6I9YMR1)
  D-glucose + ATP = D-glucose 6-phosphate + ADP + H(+) [RHEA:17825]
  a D-hexose + ATP = a D-hexose 6-phosphate + ADP + H(+) [RHEA:22740]
Member: hexokinase (EC 2.7.1.1); glucokinase (EC 2.7.1.2). Genes: LOC106541043 (A0A6I9XDA6), GCK (A0A6I9Y658)
  D-glucose + ATP = D-glucose 6-phosphate + ADP + H(+) [RHEA:17825]
  a D-hexose + ATP = a D-hexose 6-phosphate + ADP + H(+) [RHEA:22740]
  D-fructose + ATP = D-fructose 6-phosphate + ADP + H(+) [RHEA:16125]
